Organism: Thellungiella parvula
Source: PlantRegMap
Method: promoter scan with the factor's binding motif, no further support

Genes with the motif in their promoter (134):
Tp1g01940, Tp1g02280, Tp1g03930, Tp1g04090, Tp1g04380, Tp1g05100, Tp1g08340, Tp1g09700, Tp1g09710, Tp1g11380, Tp1g11430, Tp1g15650, Tp1g17810, Tp1g19230, Tp1g20400, Tp1g21020, Tp1g21960, Tp1g22660, Tp1g23580, Tp1g26240, Tp1g27490, Tp1g27620, Tp1g27970, Tp1g31990, Tp1g34460,
Tp1g37700, Tp2g00610, Tp2g01170, Tp2g04400, Tp2g05520, Tp2g05830, Tp2g06670, Tp2g07360, Tp2g08500, Tp2g11300, Tp2g16300, Tp2g19540, Tp2g21370, Tp2g26300, Tp2g26860, Tp2g28510, Tp2g29130, Tp3g00400, Tp3g02280, Tp3g05290, Tp3g05470, Tp3g06370, Tp3g06510, Tp3g06810, Tp3g07560,
Tp3g08660, Tp3g10440, Tp3g14270, Tp3g19620, Tp3g19640, Tp3g20440, Tp3g23610, Tp3g28330, Tp3g28350, Tp3g28510, Tp3g31460, Tp3g33100, Tp3g33150, Tp4g05930, Tp4g11900, Tp4g11920, Tp4g12130, Tp4g16550, Tp4g18010, Tp4g22710, Tp4g23600, Tp4g24870, Tp4g27000, Tp4g27920, Tp5g00380,
Tp5g02920, Tp5g03610, Tp5g05570, Tp5g06610, Tp5g07460, Tp5g07860, Tp5g08140, Tp5g09280, Tp5g13690, Tp5g14780, Tp5g24380, Tp5g26310, Tp5g26940, Tp5g28940, Tp5g32240, Tp5g32840, Tp5g34610, Tp5g34620, Tp6g00780, Tp6g04530, Tp6g04720, Tp6g05510, Tp6g07440, Tp6g14080, Tp6g20250,
Tp6g20980, Tp6g21320, Tp6g25890, Tp6g28980, Tp6g29220, Tp6g30540, Tp6g30640, Tp6g30650, Tp6g30750, Tp6g30840, Tp6g30990, Tp6g33580, Tp6g34370, Tp6g35990, Tp6g38810, Tp6g39670, Tp7g00520, Tp7g01430, Tp7g10910, Tp7g12920, Tp7g12930, Tp7g13140, Tp7g17610, Tp7g18320, Tp7g19990,
Tp7g23770, Tp7g28160, Tp7g31380, Tp7g33170, Tp7g33930, Tp7g33940, Tp7g34290, Tp7g34750, Tp7g36080

Regulon: Tp1g29410 targets
